Regulon: Vradi09g05630 targets
Species: Vigna radiata
Database: PlantRegMap
Method: promoter scan with the factor's binding motif, no further support

Genes with the motif in their promoter (824):
Vradi05g16880, Vradi08g16770, Vradi06g06840, Vradi0321s00030, Vradi05g17800, Vradi0871s00020, Vradi11g04220, Vradi07g24710, Vradi06g04230, Vradi01g09960, Vradi05g06480, Vradi07g07350, Vradi07g29050, Vradi07g22600, Vradi01g06110, Vradi08g13320, Vradi04g00290, Vradi08g02250, Vradi04g08490, Vradi08g00720, Vradi0319s00100, Vradi01g03900, Vradi09g01150, Vradi09g04230, Vradi0337s00110,
Vradi01g13730, Vradi01g09840, Vradi06g08620, Vradi0522s00020, Vradi09g04400, Vradi0189s00040, Vradi05g22540, Vradi06g11280, Vradi06g05170, Vradi07g17870, Vradi04g04570, Vradi08g06550, Vradi11g01880, Vradi09g08020, Vradi01g05830, Vradi01g01570, Vradi0450s00100, Vradi03g00530, Vradi05g05760, Vradi02g01010, Vradi09g00280, Vradi07g05310, Vradi06g06080, Vradi08g08820, Vradi0190s00350,
Vradi07g14540, Vradi02g12740, Vradi0070s00450, Vradi10g04460, Vradi02g07530, Vradi0043s00020, Vradi0083s00400, Vradi0043s00660, Vradi03g02190, Vradi02g11020, Vradi03g04940, Vradi07g19830, Vradi11g13280, Vradi07g29090, Vradi0007s00580, Vradi05g17850, Vradi0535s00010, Vradi05g04560, Vradi07g04750, Vradi0083s00010, Vradi07g03930, Vradi11g04590, Vradi04g06450, Vradi01g12460, Vradi01g06360,
Vradi0246s00120, Vradi0206s00130, Vradi05g14300, Vradi01g04140, Vradi01g01520, Vradi07g08200, Vradi03g09630, Vradi07g09020, Vradi01g07770, Vradi08g09490, Vradi01g01990, Vradi01g05380, Vradi01g06900, Vradi08g04240, Vradi05g10570, Vradi07g24840, Vradi11g13140, Vradi0268s00090, Vradi01g09890, Vradi07g29740, Vradi08g08590, Vradi0169s00260, Vradi07g14770, Vradi11g08720, Vradi0503s00010,
Vradi01g00160, Vradi08g04790, Vradi11g02770, Vradi07g15380, Vradi02g12790, Vradi06g10200, Vradi0321s00060, Vradi07g04400, Vradi07g25270, Vradi03g01850, Vradi07g10450, Vradi07g07650, Vradi04g01360, Vradi05g06300, Vradi04g00620, Vradi0221s00060, Vradi05g13800, Vradi01g03090, Vradi11g03040, Vradi09g09220, Vradi05g16570, Vradi03g04620, Vradi02g09830, Vradi06g08200, Vradi0153s00420,
Vradi05g19380, Vradi04g10750, Vradi0043s00260, Vradi05g02040, Vradi04g10850, Vradi01g12140, Vradi0271s00020, Vradi07g16550, Vradi0234s00370, Vradi06g08760, Vradi11g09840, Vradi0406s00020, Vradi08g00750, Vradi08g12360, Vradi10g06540, Vradi10g03260, Vradi07g23890, Vradi0270s00100, Vradi07g00030, Vradi03g02340, Vradi11g08090, Vradi0086s00270, Vradi08g22430, Vradi10g00610, Vradi07g27000,
Vradi01g00200, Vradi08g14180, Vradi08g12450, Vradi0100s00540, Vradi03g10200, Vradi10g06770, Vradi05g17580, Vradi07g06410, Vradi0183s00340, Vradi07g28500, Vradi07g08600, Vradi0235s00070, Vradi05g19960, Vradi11g08280, Vradi08g01730, Vradi0122s00380, Vradi11g07130, Vradi08g13730, Vradi08g05440, Vradi07g02340, Vradi03g09720, Vradi06g10060, Vradi11g07210, Vradi07g01380, Vradi07g18950,
Vradi07g12600, Vradi05g13400, Vradi0996s00010, Vradi07g21310, Vradi0007s00840, Vradi0007s01110, Vradi04g05570, Vradi05g03220, Vradi06g09680, Vradi04g04910, Vradi03g10080, Vradi10g06360, Vradi0184s00200, Vradi05g02590, Vradi06g11820, Vradi0443s00100, Vradi07g13650, Vradi08g05450, Vradi07g17380, Vradi07g25460, Vradi08g04370, Vradi0307s00010, Vradi05g07440, Vradi07g31440, Vradi06g16040,
Vradi09g06920, Vradi0234s00220, Vradi07g06750, Vradi11g03190, Vradi0381s00020, Vradi01g14590, Vradi11g04580, Vradi02g00930, Vradi02g00480, Vradi03g08240, Vradi02g01510, Vradi06g05710, Vradi05g07590, Vradi05g12280, Vradi09g01530, Vradi07g22170, Vradi06g14130, Vradi01g06270, Vradi05g03050, Vradi05g01630, Vradi10g13190, Vradi0134s00140, Vradi0154s00340, Vradi08g07900, Vradi0251s00050,
Vradi0184s00310, Vradi02g00670, Vradi01g07700, Vradi10g13470, Vradi08g02100, Vradi0403s00060, Vradi01g00950, Vradi01g02060, Vradi02g02790, Vradi08g00100, Vradi02g11340, Vradi01g10290, Vradi05g17890, Vradi0261s00010, Vradi10g01340, Vradi04g03400, Vradi06g03330, Vradi06g06410, Vradi11g11810, Vradi08g20720, Vradi05g12210, Vradi09g03750, Vradi08g02390, Vradi11g03110, Vradi08g11920,
Vradi0100s00570, Vradi06g13770, Vradi08g12060, Vradi05g10280, Vradi06g11510, Vradi06g05190, Vradi0294s00060, Vradi03g02300, Vradi0300s00020, Vradi10g04720, Vradi11g01710, Vradi11g13210, Vradi05g03250, Vradi11g02720, Vradi07g19990, Vradi09g02270, Vradi08g04180, Vradi11g05910, Vradi0285s00080, Vradi0043s00760, Vradi05g19810, Vradi01g13520, Vradi10g12140, Vradi02g11420, Vradi0361s00070,
Vradi11g08900, Vradi0083s01260, Vradi0184s00140, Vradi0216s00040, Vradi04g10130, Vradi08g01040, Vradi0086s00180, Vradi06g08170, Vradi04g09850, Vradi05g03470, Vradi06g07690, Vradi07g29800, Vradi05g15720, Vradi05g11410, Vradi06g15420, Vradi0198s00220, Vradi08g20710, Vradi11g05340, Vradi07g05820, Vradi09g06310, Vradi08g07360, Vradi01g09830, Vradi05g07350, Vradi01g00120, Vradi05g06160,
Vradi06g15880, Vradi05g11690, Vradi07g07700, Vradi04g02740, Vradi02g10220, Vradi07g05130, Vradi07g27220, Vradi0300s00060, Vradi05g07370, Vradi11g00150, Vradi04g04550, Vradi07g11240, Vradi0169s00050, Vradi0227s00010, Vradi0410s00030, Vradi07g10060, Vradi08g06500, Vradi11g05230, Vradi07g00910, Vradi05g04970, Vradi11g09490, Vradi07g06260, Vradi06g06810, Vradi05g03970, Vradi0372s00010,
Vradi08g17460, Vradi08g13720, Vradi09g09320, Vradi02g04580, Vradi0252s00080, Vradi01g09310, Vradi06g01800, Vradi08g22660, Vradi02g01480, Vradi06g11810, Vradi01g09860, Vradi05g06580, Vradi0083s00810, Vradi06g04160, Vradi04g04500, Vradi0234s00290, Vradi03g03120, Vradi09g00550, Vradi03g01560, Vradi07g23460, Vradi05g04760, Vradi08g14200, Vradi09g05290, Vradi01g10990, Vradi08g16150,
Vradi03g03990, Vradi11g12970, Vradi03g04880, Vradi0133s00380, Vradi03g05960, Vradi05g08220, Vradi08g03230, Vradi0308s00060, Vradi11g07830, Vradi11g00820, Vradi0158s00570, Vradi0169s00310, Vradi08g09050, Vradi0386s00020, Vradi06g05200, Vradi02g02650, Vradi05g09220, Vradi05g11910, Vradi0048s00700, Vradi07g25260, Vradi08g18980, Vradi01g04630, Vradi07g06290, Vradi10g10140, Vradi08g05080,
Vradi0048s00230, Vradi11g02340, Vradi01g10520, Vradi07g03050, Vradi05g20040, Vradi06g12240, Vradi05g01290, Vradi0007s00280, Vradi07g17370, Vradi03g02400, Vradi04g08580, Vradi06g09110, Vradi0246s00130, Vradi08g05120, Vradi07g24610, Vradi05g06380, Vradi04g07150, Vradi05g04530, Vradi07g30010, Vradi06g14790, Vradi08g06790, Vradi0282s00140, Vradi07g19310, Vradi08g10090, Vradi02g00580,
Vradi08g17420, Vradi07g07790, Vradi07g30780, Vradi05g10610, Vradi0073s00370, Vradi0180s00030, Vradi08g06300, Vradi06g15000, Vradi09g07980, Vradi04g08000, Vradi07g13610, Vradi0234s00320, Vradi03g08000, Vradi06g15320, Vradi01g11930, Vradi0134s00540, Vradi05g10650, Vradi08g21180, Vradi0007s00420, Vradi1137s00010, Vradi0048s00680, Vradi0051s00450, Vradi07g05520, Vradi0167s00180, Vradi09g06950,
Vradi03g01940, Vradi07g07500, Vradi02g11520, Vradi07g14140, Vradi07g11660, Vradi0252s00130, Vradi07g27130, Vradi01g09090, Vradi0373s00070, Vradi01g11090, Vradi0100s00350, Vradi07g09300, Vradi07g07610, Vradi0387s00100, Vradi07g11680, Vradi01g00580, Vradi0158s00250, Vradi03g04640, Vradi0171s00290, Vradi06g02550, Vradi0321s00090, Vradi03g07740, Vradi0171s00120, Vradi0319s00060, Vradi0222s00160,
Vradi04g00810, Vradi02g02280, Vradi09g04580, Vradi07g27410, Vradi01g11780, Vradi1788s00010, Vradi05g10670, Vradi01g10580, Vradi05g15380, Vradi0426s00030, Vradi0007s01200, Vradi09g07320, Vradi10g06990, Vradi02g06570, Vradi11g04670, Vradi08g21130, Vradi05g15470, Vradi05g09140, Vradi04g07480, Vradi03g02820, Vradi0083s00450, Vradi09g09240, Vradi07g02180, Vradi05g07060, Vradi10g12820,
Vradi08g07210, Vradi01g08790, Vradi04g00760, Vradi01g13510, Vradi0386s00030, Vradi0167s00240, Vradi10g03000, Vradi10g02390, Vradi0360s00060, Vradi08g06760, Vradi08g20340, Vradi09g01850, Vradi06g02440, Vradi0498s00010, Vradi01g08910, Vradi07g05630, Vradi05g03040, Vradi04g00300, Vradi11g12620, Vradi07g25750, Vradi06g09560, Vradi08g11440, Vradi02g00980, Vradi05g15190, Vradi0146s00210,
Vradi10g13520, Vradi07g25970, Vradi0170s00110, Vradi05g09450, Vradi11g04710, Vradi02g04950, Vradi11g07790, Vradi02g13240, Vradi07g05480, Vradi07g25140, Vradi08g03400, Vradi01g12370, Vradi07g23490, Vradi08g15100, Vradi0154s00240, Vradi06g03450, Vradi04g01700, Vradi0374s00130, Vradi0294s00080, Vradi06g16790, Vradi08g06630, Vradi01g12400, Vradi0347s00060, Vradi08g18430, Vradi08g10640,
Vradi0394s00040, Vradi04g03370, Vradi08g22190, Vradi07g03800, Vradi08g15260, Vradi11g06250, Vradi06g00110, Vradi0171s00200, Vradi0365s00020, Vradi10g03170, Vradi0129s00060, Vradi06g14360, Vradi11g03180, Vradi07g22650, Vradi08g14530, Vradi08g01440, Vradi08g18180, Vradi09g02020, Vradi08g17870, Vradi02g10970, Vradi0338s00030, Vradi0227s00030, Vradi06g00300, Vradi0337s00020, Vradi02g05900,
Vradi04g03700, Vradi05g18240, Vradi0308s00050, Vradi03g01340, Vradi06g08650, Vradi09g06020, Vradi0269s00020, Vradi08g18230, Vradi0007s01780, Vradi10g06940, Vradi0023s00970, Vradi09g09860, Vradi05g14620, Vradi01g11940, Vradi02g12670, Vradi10g11020, Vradi06g04530, Vradi01g05400, Vradi02g02480, Vradi08g17400, Vradi0320s00080, Vradi06g07680, Vradi08g16110, Vradi06g08770, Vradi02g05380,
Vradi0198s00030, Vradi07g07600, Vradi01g03540, Vradi09g02850, Vradi10g03910, Vradi07g17040, Vradi07g06980, Vradi11g06400, Vradi04g10460, Vradi11g12670, Vradi07g11340, Vradi08g23350, Vradi10g01670, Vradi06g01200, Vradi04g04140, Vradi08g12250, Vradi08g17130, Vradi07g22080, Vradi0195s00010, Vradi03g04760, Vradi07g31080, Vradi10g09530, Vradi02g11470, Vradi04g11370, Vradi05g11700,
Vradi01g10480, Vradi07g09010, Vradi08g11910, Vradi02g07470, Vradi0083s00690, Vradi0048s00570, Vradi0201s00070, Vradi08g22350, Vradi02g10540, Vradi0221s00130, Vradi07g28030, Vradi07g05470, Vradi06g15370, Vradi07g19880, Vradi07g06960, Vradi02g13300, Vradi0234s00260, Vradi11g04300, Vradi06g04320, Vradi08g10810, Vradi05g15560, Vradi03g08910, Vradi0383s00020, Vradi05g11250, Vradi0161s00260,
Vradi0289s00040, Vradi08g03980, Vradi06g11950, Vradi09g04070, Vradi01g09110, Vradi02g03730, Vradi05g11140, Vradi03g04660, Vradi09g00860, Vradi07g19010, Vradi02g14300, Vradi02g03740, Vradi11g03240, Vradi04g04970, Vradi07g12170, Vradi04g08670, Vradi0133s00230, Vradi08g10350, Vradi07g01110, Vradi08g00480, Vradi05g11400, Vradi05g10830, Vradi04g04920, Vradi0100s00040, Vradi0149s00110,
Vradi07g02120, Vradi06g00310, Vradi06g13810, Vradi02g10890, Vradi05g10780, Vradi0275s00010, Vradi11g08730, Vradi05g02830, Vradi09g04120, Vradi07g26410, Vradi05g12390, Vradi0265s00070, Vradi02g02520, Vradi06g05690, Vradi05g11650, Vradi09g05930, Vradi08g01400, Vradi05g11640, Vradi0023s01010, Vradi0349s00040, Vradi10g03800, Vradi07g00070, Vradi05g13700, Vradi05g11090, Vradi02g00840,
Vradi11g11000, Vradi08g20950, Vradi0410s00020, Vradi06g06520, Vradi11g12050, Vradi06g03240, Vradi04g06560, Vradi06g03610, Vradi05g21790, Vradi10g13500, Vradi08g17520, Vradi03g04860, Vradi11g06270, Vradi07g11140, Vradi01g04440, Vradi09g06970, Vradi08g09730, Vradi04g02810, Vradi08g22730, Vradi08g03750, Vradi08g01340, Vradi04g03210, Vradi06g16850, Vradi08g01030, Vradi08g10870,
Vradi05g12660, Vradi06g13640, Vradi04g00520, Vradi06g12930, Vradi05g01350, Vradi05g16150, Vradi01g03420, Vradi04g11460, Vradi0398s00040, Vradi01g02960, Vradi0253s00260, Vradi0297s00060, Vradi10g06340, Vradi11g07680, Vradi08g12740, Vradi07g19690, Vradi0133s00080, Vradi09g01600, Vradi07g22100, Vradi0410s00040, Vradi08g11320, Vradi08g10520, Vradi10g05000, Vradi03g06460, Vradi08g18150,
Vradi01g03680, Vradi09g03560, Vradi01g12130, Vradi07g23540, Vradi07g08050, Vradi02g10180, Vradi08g18020, Vradi0294s00090, Vradi0091s00190, Vradi0207s00120, Vradi02g06520, Vradi0178s00050, Vradi07g17720, Vradi02g11360, Vradi0239s00050, Vradi08g03170, Vradi01g01030, Vradi05g01380, Vradi11g12010, Vradi06g08010, Vradi06g05230, Vradi05g06050, Vradi09g05210, Vradi07g08960, Vradi06g10400,
Vradi05g03140, Vradi10g01590, Vradi0729s00010, Vradi0450s00080, Vradi01g09160, Vradi0184s00130, Vradi0268s00060, Vradi05g00360, Vradi08g02950, Vradi01g00720, Vradi08g14020, Vradi11g01200, Vradi10g09420, Vradi02g06310, Vradi05g22830, Vradi11g01420, Vradi01g09000, Vradi0246s00190, Vradi08g20480, Vradi08g17250, Vradi0194s00040, Vradi07g03090, Vradi01g12610, Vradi05g03370, Vradi08g09210,
Vradi01g07970, Vradi09g09740, Vradi07g01120, Vradi04g03880, Vradi10g10920, Vradi10g05510, Vradi0023s00070, Vradi07g01030, Vradi06g12290, Vradi10g10600, Vradi04g05450, Vradi10g12810, Vradi04g10000, Vradi01g05820, Vradi07g09880, Vradi0283s00050, Vradi06g10370, Vradi0262s00010, Vradi10g01790, Vradi06g03400, Vradi09g06840, Vradi0100s00170, Vradi10g00730, Vradi0007s00350, Vradi07g23590,
Vradi10g02950, Vradi07g18470, Vradi02g13150, Vradi07g23790, Vradi03g04500, Vradi10g06880, Vradi11g09650, Vradi0108s00150, Vradi07g25120, Vradi05g14660, Vradi10g07880, Vradi02g07400, Vradi10g09710, Vradi09g08300, Vradi03g01020, Vradi07g06030, Vradi11g09220, Vradi11g02390, Vradi05g14160, Vradi01g14580, Vradi07g14160, Vradi01g10270, Vradi0239s00010, Vradi07g04430
